Organism: Lolium perenne
Source: MapMan bin assignment (PLAZA 5.0)

3-hydroxyisobutyrate dehydrogenase (1):
V3.Lp_chr7_0.1G11210

Methylmalonate-semialdehyde dehydrogenase (1):
V3.Lp_chr2_0G10758

MapMan bin: Amino acid metabolism > degradation > branched-chain amino acid > valine
Identifier: 4.2.7.6
Parent bin: Amino acid metabolism > degradation > branched-chain amino acid
Child terms with annotated genes: Amino acid metabolism > degradation > branched-chain amino acid > valine > 3-hydroxyisobutyrate dehydrogenase (1); Amino acid metabolism > degradation > branched-chain amino acid > valine > methylmalonate-semialdehyde dehydrogenase (1)
